Organism: Spirodela polyrhiza
Source: MapMan bin assignment (MapMan store resource 545)

Genes assigned to this bin (1):
- spipo7g0053500

MapMan bin: Multi-process regulation > phosphatidylinositol and inositol phosphate system > phosphatidylinositol 3,5-bisphosphate signalling > phosphatidylinositol 3,5-bisphosphate 5-phosphatase (SAC1)
Identifier: 27.6.3.3
Parent bin: Multi-process regulation > phosphatidylinositol and inositol phosphate system > phosphatidylinositol 3,5-bisphosphate signalling
